Organism: Mesobacillus jeotgali SBJS01, genome GCF_014856545.2 (Bacilli); 32 of 33 orthologous groups of one pathway present.

- RplA, Ribosomal protein L1 (COG0081): FOF60_RS00610 (WP_192472788.1, 230 aa)
- RplB, Ribosomal protein L2 (COG0090): FOF60_RS00685 (WP_192472778.1, 276 aa)
- RplC, Ribosomal protein L3 (COG0087): FOF60_RS00670 (WP_192472780.1, 209 aa)
- RplD, Ribosomal protein L4 (COG0088): FOF60_RS00675 (WP_192472779.1, 207 aa)
- RplE, Ribosomal protein L5 (COG0094): FOF60_RS00730 (WP_041966519.1, 179 aa)
- RplF, Ribosomal protein L6P/L9E (COG0097): FOF60_RS00745 (WP_192472776.1, 178 aa)
- RplI, Ribosomal protein L9 (COG0359): FOF60_RS24250 (WP_192472724.1, 149 aa)
- RplJ, Ribosomal protein L10 (COG0244): FOF60_RS00615 (WP_192472787.1, 166 aa)
- RplK, Ribosomal protein L11 (COG0080): FOF60_RS00605 (WP_139378273.1, 141 aa)
- RplL, Ribosomal protein L7/L12 (COG0222): FOF60_RS00620 (WP_144481269.1, 121 aa)
- RplM, Ribosomal protein L13 (COG0102): FOF60_RS00835 (WP_167834111.1, 145 aa)
- RplN, Ribosomal protein L14 (COG0093): FOF60_RS00720 (WP_023626420.1, 122 aa)
- RplO, Ribosomal protein L15 (COG0200): FOF60_RS00765 (WP_192472773.1, 146 aa)
- RplP, Ribosomal protein L16/L10AE (COG0197): FOF60_RS00705 (WP_102264859.1, 144 aa)
- RplQ, Ribosomal protein L17 (COG0203): FOF60_RS00810 (WP_041966509.1, 120 aa)
- RplR, Ribosomal protein L18 (COG0256): FOF60_RS00750 (WP_192472775.1, 119 aa)
- RplS, Ribosomal protein L19 (COG0335): FOF60_RS08635 (WP_079508409.1, 114 aa)
- RplT, Ribosomal protein L20 (COG0292): FOF60_RS18455 (WP_102263819.1, 119 aa)
- RplU, Ribosomal protein L21 (COG0261): FOF60_RS17970 (WP_023627147.1, 102 aa)
- RplV, Ribosomal protein L22 (COG0091): FOF60_RS00695 (WP_079504264.1, 113 aa)
- RplW, Ribosomal protein L23 (COG0089): FOF60_RS00680 (WP_225650347.1, 94 aa)
- RplX, Ribosomal protein L24 (COG0198): FOF60_RS00725 (WP_192472777.1, 103 aa)
- RplY, Ribosomal protein L25 (general stress protein Ctc) (COG1825): FOF60_RS00320 (WP_192473404.1, 210 aa)
- RpmA, Ribosomal protein L27 (COG0211): FOF60_RS17960 (WP_041964011.1, 96 aa)
- RpmB, Ribosomal protein L28 (COG0227): FOF60_RS08540 (WP_023614934.1, 62 aa)
- RpmC, Ribosomal protein L29 (COG0255): FOF60_RS00710 (WP_023626422.1, 66 aa)
- RpmD, Ribosomal protein L30/L7E (COG1841): FOF60_RS00760 (WP_023626413.1, 60 aa)
- RpmE, Ribosomal protein L31 (COG0254): FOF60_RS02135 (WP_192472986.1, 83 aa), FOF60_RS23405 (WP_041964628.1, 69 aa)
- RpmF, Ribosomal protein L32 (COG0333): FOF60_RS08175 (WP_023615018.1, 57 aa)
- RpmG, Ribosomal protein L33 (COG0267): FOF60_RS00590 (WP_192472790.1, 49 aa), FOF60_RS02150 (WP_079504591.1, 49 aa), FOF60_RS17150 (WP_192470885.1, 49 aa)
- RpmI, Ribosomal protein L35 (COG0291): FOF60_RS18460 (WP_023627047.1, 66 aa)
- RpmJ, Ribosomal protein L36 (COG0257): FOF60_RS00790 (WP_003156543.1, 37 aa)
Not found in this genome: RpmH (COG0230)

Pathway or system: Ribosome 50S subunit.
